Riboflavin biosynthesis in Rhodovulum steppense

Class: Cofactor biosynthesis. Proteins placed by automatic annotation (unreviewed entries).

Sub-pathway: 2-hydroxy-3-oxobutyl phosphate from D-ribulose 5-phosphate
Step 1 of 1: 3,4-dihydroxy-2-butanone-4-phosphate synthase (EC 4.1.99.12). Genes: ribB (EV216_1098, A0A4R1YUZ8)
  D-ribulose 5-phosphate = (2S)-2-hydroxy-3-oxobutyl phosphate + formate + H(+) [RHEA:18457]

Sub-pathway: 5-amino-6-(D-ribitylamino)uracil from GTP
Step 1 of 4: GTP cyclohydrolase II (EC 3.5.4.25). Genes: ribA (EV216_10243, A0A4R1Z1J5)
  GTP + 4 H2O = 2,5-diamino-6-hydroxy-4-(5-phosphoribosylamino)-pyrimidine + formate + 2 phosphate + 3 H(+) [RHEA:23704]
Step 2 of 4: diaminohydroxyphosphoribosylaminopyrimidine deaminase (EC 3.5.4.26); 5-amino-6-(5-phosphoribosylamino)uracil reductase (EC 1.1.1.193). Genes: EV216_1093 (A0A4R1YUY4)
  2,5-diamino-6-hydroxy-4-(5-phosphoribosylamino)-pyrimidine + H2O + H(+) = 5-amino-6-(5-phospho-D-ribosylamino)uracil + NH4(+) [RHEA:21868]
  5-amino-6-(5-phospho-D-ribitylamino)uracil + NADP(+) = 5-amino-6-(5-phospho-D-ribosylamino)uracil + NADPH + H(+) [RHEA:17845]

Sub-pathway: riboflavin from 2-hydroxy-3-oxobutyl phosphate and 5-amino-6-(D-ribitylamino)uracil
Step 1 of 2: 6,7-dimethyl-8-ribityllumazine synthase (EC 2.5.1.78). Genes: ribH (EV216_1099, A0A4R1YVG0)
  (2S)-2-hydroxy-3-oxobutyl phosphate + 5-amino-6-(D-ribitylamino)uracil = 6,7-dimethyl-8-(1-D-ribityl)lumazine + phosphate + 2 H2O + H(+) [RHEA:26152]
